Secondary metabolism > phenolics > flavonoid biosynthesis > polyketide/acetate pathway > acetyl-CoA carboxylase (ACC)
Asparagus officinalis, MapMan bin assignment (PLAZA 5.0)

Identifier: 9.2.2.1.4
Parent bin: Secondary metabolism > phenolics > flavonoid biosynthesis > polyketide/acetate pathway

Genes assigned to this bin (1):
- evm.TU.AsparagusV1_07.2632.V1.1
